# Protein modification > S-nitrosylation > S-nitrosoglutathione reductase (GSNOR)

Organism: Salvia bowleyana
Source: MapMan bin assignment (PLAZA 5.0)

Genes assigned to this bin (1):
- SalBow4G2185

Identifier: 18.7.1
Parent bin: Protein modification > S-nitrosylation
